EMBL GEMs Bacillus alkalitelluris DSM 16976: Cofactor and Prosthetic Group Biosynthesis
Organism: Bacillus alkalitelluris DSM 16976
88 reactions and 92 genes.
The model file names no subsystems; reactions are grouped by the subsystem or pathway that their identifiers have in BiGG, VMH, KEGG or MetaCyc, so a group may be only a fragment of its pathway.

1. Acyl-carrier protein synthase (ACPS1), EC 2.7.8.7
   Apoprotein + CoA => Acyl carrier protein + H+ + Adenosine 3',5'-bisphosphate  (cytosol)
   Genes: WP_078543056.1

2. 4-amino-4-deoxychorismate synthase (ADCS), EC 2.6.1.85
   Chorismate + L-Glutamine => 4-amino-4-deoxychorismate + L-Glutamate  (cytosol)
   Genes: WP_078543181.1 and WP_078550308.1

3. 4-aminobenzoate synthase (ADCL), EC 4.1.3.38
   4-amino-4-deoxychorismate => 4-Aminobenzoate + H+ + Pyruvate  (cytosol)
   Genes: WP_078543180.1

4. 1-deoxy-D-xylulose 5-phosphate synthase (DXPS), EC 2.2.1.7
   Glyceraldehyde 3-phosphate + H+ + Pyruvate => CO2 + 1-deoxy-D-xylulose 5-phosphate  (cytosol)
   Genes: WP_078545837.1

5. 1-deoxy-D-xylulose reductoisomerase (DXPRIi), EC 1.1.1.267
   1-deoxy-D-xylulose 5-phosphate + H+ + NADPH => 2-C-methyl-D-erythritol 4-phosphate + NADP+  (cytosol)
   Genes: WP_078547067.1

6. 2-C-methyl-D-erythritol 4-phosphate cytidylyltransferase (MEPCT), EC 2.7.7.60
   2-C-methyl-D-erythritol 4-phosphate + CTP + H+ => 4-(cytidine 5'-diphospho)-2-C-methyl-D-erythritol + Diphosphate  (cytosol)
   Genes: WP_078543170.1 or WP_078543818.1

7. 4-(cytidine 5'-diphospho)-2-C-methyl-D-erythritol kinase (CDPMEK), EC 2.7.1.148
   4-(cytidine 5'-diphospho)-2-C-methyl-D-erythritol + ATP => 2-phospho-4-(cytidine 5'-diphospho)-2-C-methyl-D-erythritol + ADP + H+  (cytosol)
   Genes: WP_078550310.1

8. 2-C-methyl-D-erythritol 2,4-cyclodiphosphate synthase (MECDPS), EC 4.6.1.12
   2-phospho-4-(cytidine 5'-diphospho)-2-C-methyl-D-erythritol => 2-C-methyl-D-erythritol 2,4-cyclodiphosphate + CMP  (cytosol)
   Genes: WP_078543169.1

9. 2C-methyl-D-erythritol 2,4 cyclodiphosphate dehydratase (MECDPDH2)
   2-C-methyl-D-erythritol 2,4-cyclodiphosphate + NADH => 1-hydroxy-2-methyl-2-(E)-butenyl 4-diphosphate + H2O + NAD+  (cytosol)
   Genes: WP_078545624.1

10. 1-hydroxy-2-methyl-2-(E)-butenyl 4-diphosphate reductase (dmpp) (DMPPS), EC 1.17.1.2
   H+ + 1-hydroxy-2-methyl-2-(E)-butenyl 4-diphosphate + NADH => Dimethylallyl diphosphate + H2O + NAD+  (cytosol)
   Genes: WP_078545604.1 or WP_078546047.1

11. Dimethylallyltranstransferase (DMATT), EC 2.5.1.1
   Dimethylallyl diphosphate + Isopentenyl diphosphate => Geranyl diphosphate + Diphosphate  (cytosol)
   Genes: WP_078545833.1 or WP_078550117.1

12. Geranyltranstransferase (GRTT), EC 2.5.1.10
   Geranyl diphosphate + Isopentenyl diphosphate => Farnesyl diphosphate + Diphosphate  (cytosol)
   Genes: WP_078545833.1 or WP_078550117.1

13. Octaprenyl pyrophosphate synthase (OCTDPS), EC 2.5.1.90
   Farnesyl diphosphate + 5 Isopentenyl diphosphate => All-trans-Octaprenyl diphosphate + 5 Diphosphate  (cytosol)

14. 1,4-dihydroxy-2-naphthoate octaprenyltransferase (DHNAOT)
   1,4-Dihydroxy-2-naphthoate + All-trans-Octaprenyl diphosphate => 2-Demethylmenaquinone 8 + CO2 + H+ + Diphosphate  (cytosol)

15. Isopentenyl-diphosphate D-isomerase (IPDDI), EC 5.3.3.2
   Isopentenyl diphosphate <=> Dimethylallyl diphosphate  (cytosol)
   Genes: WP_078546049.1

16. 1-hydroxy-2-methyl-2-(E)-butenyl 4-diphosphate reductase (ipdp) (IPDPS), EC 1.17.1.2
   H+ + 1-hydroxy-2-methyl-2-(E)-butenyl 4-diphosphate + NADH => H2O + Isopentenyl diphosphate + NAD+  (cytosol)
   Genes: WP_078545604.1 or WP_078546047.1

17. Dihydrofolate synthase (DHFS), EC 6.3.2.17
   ATP + Dihydropteroate + L-Glutamate => ADP + 7,8-Dihydrofolate + H+ + Phosphate  (cytosol)
   Genes: WP_078545308.1

18. Dihydrofolate reductase (DHFR), EC 1.5.1.3
   7,8-Dihydrofolate + H+ + NADPH <=> NADP+ + 5,6,7,8-Tetrahydrofolate  (cytosol)
   Genes: WP_078546272.1 or WP_078547713.1

19. Glutamyl-tRNA synthetase (GLUTRS), EC 6.1.1.24
   ATP + L-Glutamate + TRNA (Glu) => AMP + L-Glutamyl-tRNA(Glu) + Diphosphate  (cytosol)
   Genes: WP_078543168.1

20. Glutamyl-tRNA reductase (GLUTRR), EC 1.2.1.70
   L-Glutamyl-tRNA(Glu) + H+ + NADPH => L-Glutamate 1-semialdehyde + NADP+ + TRNA (Glu)  (cytosol)
   Genes: WP_078545290.1

21. Glutamate-1-semialdehyde aminotransferase (G1SAT), EC 5.4.3.8
   L-Glutamate 1-semialdehyde <=> 5-Amino-4-oxopentanoate  (cytosol)
   Genes: WP_078545298.1 or WP_078549833.1

22. Porphobilinogen synthase (PPBNGS), EC 4.2.1.24
   2 5-Amino-4-oxopentanoate => H+ + 2 H2O + Porphobilinogen  (cytosol)
   Genes: WP_078545297.1

23. Hydroxymethylbilane synthase (HMBS), EC 4.3.1.8
   H2O + 4 Porphobilinogen => Hydroxymethylbilane + 4 Ammonium  (cytosol)
   Genes: WP_078545294.1

24. Uroporphyrinogen-III synthase (UPP3S), EC 4.2.1.75
   Hydroxymethylbilane => H2O + Uroporphyrinogen III  (cytosol)
   Genes: WP_078545295.1 or WP_078547796.1

25. Uroporphyrinogen methyltransferase (UPP3MT), EC 2.1.1.107
   2 S-Adenosyl-L-methionine + Uroporphyrinogen III => 2 S-Adenosyl-L-homocysteine + Dihydrosirohydrochlorin + H+  (cytosol)
   Genes: WP_078545295.1

26. Sirohydrochlorin dehydrogenase (NAD) (SHCHD2), EC 1.3.1.76
   Dihydrosirohydrochlorin + NAD+ => H+ + NADH + Sirohydrochlorin  (cytosol)
   Genes: WP_078546812.1

27. Sirohydrochlorin ferrochelatase (SHCHF), EC 4.99.1.4
   Fe2+ + Sirohydrochlorin => 3 H+ + Siroheme  (cytosol)
   Genes: WP_078546812.1

28. Uroporphyrinogen decarboxylase (uroporphyrinogen III) (UPPDC1), EC 4.1.1.37
   4 H+ + Uroporphyrinogen III => 4 CO2 + Coproporphyrinogen III  (cytosol)
   Genes: WP_078548330.1

29. Coproporphyrinogen oxidase (O2 required) (CPPPGO), EC 1.3.3.3
   Coproporphyrinogen III + 2 H+ + O2 => 2 CO2 + 2 H2O + Protoporphyrinogen IX  (cytosol)
   Genes: WP_078545538.1 or WP_078548981.1

30. Protoporphyrinogen oxidase (aerobic) (PPPGO), EC 1.3.3.4
   1.5 O2 + Protoporphyrinogen IX => 3 H2O + Protoporphyrin  (cytosol)
   Genes: WP_078543414.1 or WP_078548326.1

31. Ferrochelatase (FCLT), EC 4.99.1.1
   Fe2+ + Protoporphyrin => 2 H+ + Protoheme  (cytosol)

32. S-adenosylmethione:2-demthylmenaquinole methyltransferase (menaquinone 8) (AMMQLT8), EC 2.1.1.163
   2-Demethylmenaquinol 8 + S-Adenosyl-L-methionine => S-Adenosyl-L-homocysteine + H+ + Menaquinol 8  (cytosol)
   Genes: WP_078543325.1 or WP_078549173.1

33. 5-amino-6-(5-phosphoribosylamino)uracil reductase (APRAUR), EC 1.1.1.193
   5-Amino-6-(5'-phosphoribosylamino)uracil + H+ + NADPH => 5-Amino-6-(5'-phosphoribitylamino)uracil + NADP+  (cytosol)
   Genes: WP_078549378.1

34. Pyrimidine phosphatase (PMDPHT), EC 3.1.3.-
   5-Amino-6-(5'-phosphoribitylamino)uracil + H2O => 4-(1-D-Ribitylamino)-5-aminouracil + Phosphate  (cytosol)

35. Riboflavin synthase (RBFSa), EC 2.5.1.78
   4-(1-D-Ribitylamino)-5-aminouracil + 3,4-dihydroxy-2-butanone 4-phosphate => 6,7-Dimethyl-8-(1-D-ribityl)lumazine + 2 H2O + Phosphate  (cytosol)
   Genes: WP_078545966.1 or (WP_078545962.1 and WP_078545966.1)

36. Riboflavin synthase (RBFSb), EC 2.5.1.9
   2 6,7-Dimethyl-8-(1-D-ribityl)lumazine => 4-(1-D-Ribitylamino)-5-aminouracil + Riboflavin  (cytosol)
   Genes: WP_078545966.1 or (WP_078545962.1 and WP_078545966.1)

37. Riboflavin kinase (RBFK), EC 2.7.1.26
   ATP + Riboflavin => ADP + FMN + H+  (cytosol)
   Genes: WP_078547043.1

38. FMN adenylyltransferase (FMNAT), EC 2.7.7.2
   ATP + FMN + H+ => FAD + Diphosphate  (cytosol)
   Genes: WP_078547043.1

39. FMN reductase (FMNRx), EC 1.5.1.42
   FMN + H+ + NADH => Reduced FMN + NAD+  (cytosol)
   Genes: WP_078549797.1

40. Aspartate 1-decarboxylase (ASP1DC), EC 4.1.1.15
   L-Aspartate + H+ => Beta-Alanine + CO2  (cytosol)
   Genes: WP_078546128.1

41. Pantothenate synthase (PANTS), EC 6.3.2.1
   Beta-Alanine + ATP + (R)-Pantoate => AMP + H+ + (R)-Pantothenate + Diphosphate  (cytosol)
   Genes: WP_078546127.1

42. Pantothenate kinase (PNTK), EC 2.7.1.33
   ATP + (R)-Pantothenate => D-4'-Phosphopantothenate + ADP + H+  (cytosol)
   Genes: WP_078543185.1

43. L-aspartate oxidase (ASPO6), EC 1.4.3.16
   L-Aspartate + O2 => H+ + Hydrogen peroxide + Iminoaspartate  (cytosol)
   Genes: WP_078545369.1

44. Quinolinate synthase (QULNS), EC 2.5.1.72
   Dihydroxyacetone phosphate + Iminoaspartate => 2 H2O + Phosphate + Quinolinate  (cytosol)
   Genes: WP_078545373.1

45. Nicotinate-nucleotide diphosphorylase (carboxylating) (NNDPR), EC 2.4.2.19
   2 H+ + 5-Phospho-alpha-D-ribose 1-diphosphate + Quinolinate => CO2 + Nicotinate D-ribonucleotide + Diphosphate  (cytosol)
   Genes: WP_078545371.1

46. Biotin synthase (BTS3r), EC 2.8.1.6
   Dethiobiotin + 2 Sulfur <=> Biotin + Hydrogen sulfide  (cytosol)
   Genes: WP_078545550.1

47. 3,4-Dihydroxy-2-butanone-4-phosphate synthase (DB4PS), EC 4.1.99.12
   D-Ribulose 5-phosphate => 3,4-dihydroxy-2-butanone 4-phosphate + Formate + H+  (cytosol)
   Genes: WP_078545964.1 or WP_078549380.1

48. Glutathione oxidoreductase (GTHOr), EC 1.8.1.7
   Oxidized glutathione + H+ + NADPH <=> 2 Reduced glutathione + NADP+  (cytosol)

49. GTP cyclohydrolase I (GTPCI), EC 3.5.4.16
   GTP + H2O => 2-Amino-4-hydroxy-6-(erythro-1,2,3-trihydroxypropyl)dihydropteridine triphosphate + Formate + H+  (cytosol)
   Genes: WP_078544566.1 or WP_078547887.1

50. Dihydroneopterin triphosphate pyrophosphatase (DNTPPA), EC 3.6.1.67
   2-Amino-4-hydroxy-6-(erythro-1,2,3-trihydroxypropyl)dihydropteridine triphosphate + H2O => Dihydroneopterin monophosphate + H+ + Diphosphate  (cytosol)
   Genes: WP_078544408.1 or WP_078544797.1 or WP_078546009.1 or WP_078546832.1 or WP_078548707.1

51. Dihydroneopterin monophosphate dephosphorylase (DNMPPA), EC 3.6.1.-
   Dihydroneopterin monophosphate + H2O => Dihydroneopterin + Phosphate  (cytosol)
   Genes: WP_078546009.1 or WP_078548707.1

52. GTP diphosphokinase (GTPDPK), EC 2.7.6.5
   ATP + GTP => AMP + Guanosine 3'-diphosphate 5'-triphosphate + H+  (cytosol)
   Genes: WP_078545414.1 or WP_078546545.1 or WP_078548049.1

53. Guanosine 3'-diphosphate 5'-triphosphate 3'-diphosphatase (GDPTPDP), EC 3.1.7.2
   Guanosine 3'-diphosphate 5'-triphosphate + H2O => GTP + Diphosphate  (cytosol)

54. Hydroxyethylthiazole kinase (HETZK), EC 2.7.1.50
   4-Methyl-5-(2-hydroxyethyl)-thiazole + ATP => 4-Methyl-5-(2-phosphoethyl)-thiazole + ADP + H+  (cytosol)
   Genes: WP_078548838.1

55. Thiamine-phosphate diphosphorylase (TMPPP), EC 2.5.1.3
   2-Methyl-4-amino-5-hydroxymethylpyrimidine diphosphate + 4-Methyl-5-(2-phosphoethyl)-thiazole + H+ => Diphosphate + Thiamin monophosphate  (cytosol)
   Genes: WP_078549032.1 or WP_078549043.1

56. Thiamine-phosphate kinase (TMPK), EC 2.7.4.16
   ATP + Thiamin monophosphate => ADP + Thiamine diphosphate  (cytosol)
   Genes: WP_078543041.1

57. Hydroxymethylpyrimidine kinase (ATP) (HMPK1), EC 2.7.1.49
   4-Amino-5-hydroxymethyl-2-methylpyrimidine + ATP => 4-Amino-2-methyl-5-phosphomethylpyrimidine + ADP + H+  (cytosol)
   Genes: WP_078549034.1

58. Phosphomethylpyrimidine kinase (PMPK), EC 2.7.4.7
   4-Amino-2-methyl-5-phosphomethylpyrimidine + ATP => 2-Methyl-4-amino-5-hydroxymethylpyrimidine diphosphate + ADP  (cytosol)
   Genes: WP_078549034.1

59. 2-Methyl-4-amino-5-hydroxymethylpyrimidine diphosphatase (2MAHMP)
   2-Methyl-4-amino-5-hydroxymethylpyrimidine diphosphate + H2O => 4-Amino-2-methyl-5-phosphomethylpyrimidine + H+ + Phosphate  (cytosol)
   Genes: WP_078543359.1 or WP_078548984.1

60. Isochorismate synthase (ICHORS), EC 5.4.4.2
   Chorismate <=> Isochorismate  (cytosol)
   Genes: WP_078550429.1

61. 3-methyl-2-oxobutanoate hydroxymethyltransferase (MOHMT), EC 2.1.2.11
   3-Methyl-2-oxobutanoate + H2O + 5,10-Methylenetetrahydrofolate => 2-Dehydropantoate + 5,6,7,8-Tetrahydrofolate  (cytosol)
   Genes: WP_078546126.1

62. 2-dehydropantoate 2-reductase (DPR), EC 1.1.1.169
   2-Dehydropantoate + H+ + NADPH => NADP+ + (R)-Pantoate  (cytosol)
   Genes: WP_078547323.1 or WP_078547775.1

63. NAD diphosphatase (NADDP), EC 3.6.1.9
   H2O + NAD+ => AMP + 2 H+ + NMN  (cytosol)
   Genes: WP_078543539.1 or WP_078550239.1

64. Nicotinamide-nucleotide adenylyltransferase (NMNAT), EC 2.7.7.18
   ATP + H+ + NMN => NAD+ + Diphosphate  (cytosol)
   Genes: WP_078545510.1 or WP_078546832.1

65. NAD kinase (NADK), EC 2.7.1.23
   ATP + NAD+ => ADP + H+ + NADP+  (cytosol)
   Genes: WP_078545084.1 or WP_078548048.1

66. NAD nucleosidase (NADN), EC 3.5.1.-
   H2O + NAD+ => ADPribose + H+ + Nicotinamide  (cytosol)

67. Nicotinamidase (NNAM), EC 3.5.1.19
   H2O + Nicotinamide => Nicotinate + Ammonium  (cytosol)
   Genes: WP_078543233.1

68. NAD synthase (nh3) (NADS1), EC 6.3.1.5
   ATP + Deamino-NAD+ + Ammonium => AMP + H+ + NAD+ + Diphosphate  (cytosol)
   Genes: WP_078545440.1 or WP_078545730.1

69. Phosphopantothenoylcysteine decarboxylase (PPCDC), EC 4.1.1.36
   N-((R)-4-Phosphopantothenoyl)-L-cysteine + H+ => CO2 + Pantetheine 4'-phosphate  (cytosol)
   Genes: WP_078547228.1

70. Pantetheine-phosphate adenylyltransferase (PTPATi), EC 2.7.7.3
   ATP + H+ + Pantetheine 4'-phosphate => Dephospho-CoA + Diphosphate  (cytosol)
   Genes: WP_078547343.1

71. Dephospho-CoA kinase (DPCOAK), EC 2.7.1.24
   ATP + Dephospho-CoA => ADP + CoA + H+  (cytosol)
   Genes: WP_078545165.1

72. Ribosylnicotinamide kinase (RNMK), EC 2.7.1.22
   ATP + N Ribosylnicotinamide C11H15N2O5 => ADP + H+ + NMN  (cytosol)
   Genes: WP_078544761.1

73. O-succinylbenzoate-CoA synthase (SUCBZS), EC 4.2.1.113
   2-Succinyl-6-hydroxy-2,4-cyclohexadiene-1-carboxylate => H2O + O-Succinylbenzoate  (cytosol)
   Genes: WP_078544379.1

74. O-succinylbenzoate-CoA ligase (SUCBZL), EC 6.2.1.26
   ATP + CoA + O-Succinylbenzoate => AMP + Diphosphate + O-Succinylbenzoyl-CoA  (cytosol)
   Genes: WP_078544377.1

75. Naphthoate synthase (NPHS), EC 4.1.3.36
   O-Succinylbenzoyl-CoA => CoA + 1,4-Dihydroxy-2-naphthoate  (cytosol)
   Genes: WP_078544375.1

76. 5'-deoxyadenosine nuclosidase (5DOAN)
   5'-Deoxyadenosine + H2O => 5'-deoxyribose + Adenine  (cytosol)

77. Biotin synthase (BTS5)
   [2Fe-2S] iron-sulfur cluster + S-Adenosyl-L-methionine + Dethiobiotin => [2Fe-1S] desulfurated iron-sulfur cluster + Biotin + 5'-Deoxyadenosine + H+ + L-Methionine  (cytosol)

78. ISC [2Fe-2S] regeneration (I2FE2SR)
   [2Fe-1S] desulfurated iron-sulfur cluster + IscS with bound sulfur + IscU scaffold protein => 4 H+ + IscS sulfur acceptor protein + IscU with bound [2Fe-2S] cluster  (cytosol)
   Genes: (WP_078544032.1 and WP_078544174.1) or (WP_078544174.1 and WP_078545438.1)

79. ISC Cysteine desulfuration (ICYSDS)
   L-Cysteine + IscS sulfur acceptor protein => L-Alanine + IscS with bound sulfur  (cytosol)
   Genes: WP_078544032.1 or WP_078545438.1

80. ISC [2Fe-2S] Transfer (I2FE2ST)
   4 H+ + IscU with bound [2Fe-2S] cluster => [2Fe-2S] iron-sulfur cluster + IscU scaffold protein  (cytosol)
   Genes: (WP_078544032.1 and WP_078544174.1) or (WP_078544174.1 and WP_078545438.1)

81. Iron-sulfur cluster damage (peroxide, spontaneous) (FESD1s)
   2 [4Fe-4S] iron-sulfur cluster + 2 H+ + Hydrogen peroxide => 2 [3Fe-4S] damaged iron-sulfur cluster + 2 Fe3+ + 2 H2O  (cytosol)
   Genes: none (spontaneous)

82. Iron-sulfur cluster repair (FESR)
   [3Fe-4S] damaged iron-sulfur cluster + Fe2+ => [4Fe-4S] iron-sulfur cluster  (cytosol)
   Genes: WP_078548489.1

83. Hypothetical enyme (HYPOE), EC 3.1.3.74
   H2O + Pyridoxamine 5'-phosphate => Phosphate + Pyridoxamine  (cytosol)
   Genes: WP_078544214.1

84. Pyridoxamine kinase (PYDAMK), EC 2.7.1.35
   ATP + Pyridoxamine => ADP + H+ + Pyridoxamine 5'-phosphate  (cytosol)

85. Pyridoxine 5-phosphate phosphatase (PDXPP), EC 3.1.3.74
   H2O + Pyridoxine 5'-phosphate => Phosphate + Pyridoxine  (cytosol)
   Genes: WP_078544214.1 or WP_078548164.1

86. Pyridoxine kinase (PYDXNK), EC 2.7.1.35
   ATP + Pyridoxine => ADP + H+ + Pyridoxine 5'-phosphate  (cytosol)

87. Pyridoxal kinase (PYDXK), EC 2.7.1.35
   ATP + Pyridoxal => ADP + H+ + Pyridoxal 5'-phosphate  (cytosol)

88. Pyridoxal 5-phosphate phosphatase (PYDXPP), EC 3.1.3.74
   H2O + Pyridoxal 5'-phosphate => Phosphate + Pyridoxal  (cytosol)
   Genes: WP_078543637.1 or WP_078544214.1 or WP_078548164.1 or WP_078548984.1